Organism: Rattus norvegicus (translated from human by orthology)

Regulation collected from pathway and interaction resources:
1. Foxp3 regulates transcription of [this gene product] [HTRIdb; PMID 20554955]

Target: Fmc1
Identifier: Q4G012
Protein name: Protein FMC1 homolog